Riboflavin metabolism - Symbiobacterium thermophilum
KEGG pathway sth00740
Organism: Symbiobacterium thermophilum (Prokaryotes > Bacteria > Clostridia > Symbiobacterium)
The steps and any description are KEGG's general ones. This genome's genes are matched to them by orthology.
Class: Metabolism > Metabolism of cofactors and vitamins

## Reactions
* Riboflavin => FMN. ATP + Riboflavin <=> ADP + FMN (R00549, EC 2.7.1.26). Catalysed by riboflavin kinase / FMN adenylyltransferase: STH1526.
* FMN => FAD. ATP + FMN <=> Diphosphate + FAD (R00161, EC 2.7.7.2). Catalysed by riboflavin kinase / FMN adenylyltransferase: STH1526.
* Dimethylallyl diphosphate => Dimethylallyl phosphate. Dimethylallyl diphosphate + H2O <=> Dimethylallyl phosphate + Orthophosphate (R12896, EC 3.6.1.-). Catalysed by ADP-ribose diphosphatase: STH1825.
* Prenol => Dimethylallyl phosphate. Prenol + ATP <=> Dimethylallyl phosphate + ADP (R12897, EC 2.7.1.-). Catalysed by hydroxyethylthiazole kinase: STH157.
